# Folate biosynthesis - Corynebacterium pelargi
KEGG pathway cpeg00790
Organism: Corynebacterium pelargi (Prokaryotes > Bacteria > Actinomycetota > Corynebacterium)
The steps and any description are KEGG's general ones. This genome's genes are matched to them by orthology.
Class: Metabolism > Metabolism of cofactors and vitamins

Tetrahydrofolate biosynthesis, GTP => THF (module M00126, complete in this genome)
1. GTP => Formamidopyrimidine nucleoside triphosphate. GTP + H2O <=> Formamidopyrimidine nucleoside triphosphate (R00428, EC 3.5.4.16). Catalysed by GTP cyclohydrolase IA: folE (CPELA_01605).
2. Formamidopyrimidine nucleoside triphosphate => 2,5-Diaminopyrimidine nucleoside triphosphate. Formamidopyrimidine nucleoside triphosphate + H2O <=> 2,5-Diaminopyrimidine nucleoside triphosphate + Formate (R05046, EC 3.5.4.16). Catalysed by GTP cyclohydrolase IA: folE.
3. 2,5-Diaminopyrimidine nucleoside triphosphate <=> 2,5-Diamino-6-(5'-triphosphoryl-3',4'-trihydroxy-2'-oxopentyl)-amino-4-oxopyrimidine (R05048, EC 3.5.4.16). Catalysed by GTP cyclohydrolase IA: folE.
4. 2,5-Diamino-6-(5'-triphosphoryl-3',4'-trihydroxy-2'-oxopentyl)-amino-4-oxopyrimidine => 7,8-Dihydroneopterin 3'-triphosphate. 7,8-Dihydroneopterin 3'-triphosphate + H2O <=> 2,5-Diamino-6-(5'-triphosphoryl-3',4'-trihydroxy-2'-oxopentyl)-amino-4-oxopyrimidine (R04639, EC 3.5.4.16). Catalysed by GTP cyclohydrolase IA: folE.
5. 7,8-Dihydroneopterin 3'-triphosphate => Dihydroneopterin phosphate. Reaction R04638. No gene is listed for this step.
6. Dihydroneopterin phosphate => 7,8-Dihydroneopterin. Reaction R04621. No gene is listed for this step.
  Alternative to steps 5-6: 7,8-Dihydroneopterin 3'-triphosphate => 7,8-Dihydroneopterin. 7,8-Dihydroneopterin 3'-triphosphate + 3 H2O <=> 7,8-Dihydroneopterin + 3 Orthophosphate (R04620, EC 3.1.3.1). Catalysed by alkaline phosphatase D: pld (CPELA_01370).
7. 7,8-Dihydroneopterin => 6-(Hydroxymethyl)-7,8-dihydropterin. 7,8-Dihydroneopterin <=> Glycolaldehyde + 6-(Hydroxymethyl)-7,8-dihydropterin (R03504, EC 4.1.2.25). Catalysed by 7,8-dihydroneopterin aldolase/epimerase/oxygenase: folB (CPELA_01615).
8. 6-(Hydroxymethyl)-7,8-dihydropterin => 6-Hydroxymethyl-7,8-dihydropterin diphosphate. ATP + 6-(Hydroxymethyl)-7,8-dihydropterin <=> AMP + 6-Hydroxymethyl-7,8-dihydropterin diphosphate (R03503, EC 2.7.6.3). Catalysed by 2-amino-4-hydroxy-6-hydroxymethyldihydropteridine diphosphokinase: folK (CPELA_01620).
9. From the product of step 7: 6-(Hydroxymethyl)-7,8-dihydropterin => Dihydropteroate. 6-(Hydroxymethyl)-7,8-dihydropterin + 4-Aminobenzoate <=> Dihydropteroate + H2O (R03066, EC 2.5.1.15). Catalysed by dihydropteroate synthase: folP1 (CPELA_01610).
10. From the product of step 8: 6-Hydroxymethyl-7,8-dihydropterin diphosphate => Dihydropteroate. 6-Hydroxymethyl-7,8-dihydropterin diphosphate + 4-Aminobenzoate <=> Diphosphate + Dihydropteroate (R03067, EC 2.5.1.15). Catalysed by dihydropteroate synthase: folP1.
11. Dihydropteroate => Dihydrofolate. ATP + Dihydropteroate + L-Glutamate <=> ADP + Orthophosphate + Dihydrofolate (R02237, EC 6.3.2.12, 6.3.2.17). Catalysed by dihydrofolate synthase / folylpolyglutamate synthase: fgs (CPELA_02765).
12. Dihydrofolate <=> Tetrahydrofolate. Tetrahydrofolate + NAD+ <=> Dihydrofolate + NADH + H+ (R00936, EC 1.5.1.3). Catalysed by dihydrofolate reductase: folA (CPELA_07755). Alternatively: Tetrahydrofolate + NADP+ <=> Dihydrofolate + NADPH + H+ (R00939, EC 1.5.1.3). Catalysed by dihydrofolate reductase: folA.

Further reactions
  GTP => 2,5-Diamino-6-(5-phospho-D-ribosylamino)pyrimidin-4(3H)-one. GTP + 4 H2O <=> Formate + 2,5-Diamino-6-(5-phospho-D-ribosylamino)pyrimidin-4(3H)-one + 2 Orthophosphate (R00425, EC 3.5.4.25). Catalysed by 3,4-dihydroxy 2-butanone 4-phosphate synthase / GTP cyclohydrolase II: ribBA (CPELA_05220).
  GTP => (8S)-3',8-Cyclo-7,8-dihydroguanosine 5'-triphosphate. GTP + S-Adenosyl-L-methionine + Reduced acceptor <=> (8S)-3',8-Cyclo-7,8-dihydroguanosine 5'-triphosphate + 5'-Deoxyadenosine + L-Methionine + Acceptor (R09394, EC 4.1.99.22). Catalysed by GTP 3',8-cyclase: moaA (CPELA_06625).
  (8S)-3',8-Cyclo-7,8-dihydroguanosine 5'-triphosphate => Precursor Z. (8S)-3',8-Cyclo-7,8-dihydroguanosine 5'-triphosphate + H2O <=> Precursor Z + Diphosphate (R11372, EC 4.6.1.17). Catalysed by cyclic pyranopterin monophosphate synthase: moaC2 (CPELA_06635).
  Adenylated molybdopterin => Molybdoenzyme molybdenum cofactor. Adenylated molybdopterin + Molybdate <=> Molybdoenzyme molybdenum cofactor + AMP + H2O (R09735, EC 2.10.1.1). Catalysed by molybdopterin molybdotransferase: moeA1 (CPELA_06630), moeA2 (CPELA_07550).
  7,8-Dihydroneopterin => 7,8-Dihydroxanthopterin. 7,8-Dihydroneopterin + Oxygen <=> 7,8-Dihydroxanthopterin + Formate + Glycolaldehyde (R11037, EC 1.13.11.81). Catalysed by 7,8-dihydroneopterin aldolase/epimerase/oxygenase: folB.
  7,8-Dihydroneopterin <=> 7,8-Dihydromonapterin (R11073, EC 5.1.99.8). Catalysed by 7,8-dihydroneopterin aldolase/epimerase/oxygenase: folB.
  Dihydrofolate <=> Folate. Dihydrofolate + NAD+ <=> Folate + NADH + H+ (R02235, EC 1.5.1.3). Catalysed by dihydrofolate reductase: folA.
  Folate => Tetrahydrofolate. Tetrahydrofolate + 2 NAD+ <=> Folate + 2 NADH + 2 H+ (R00937, EC 1.5.1.3). Catalysed by dihydrofolate reductase: folA.
  Tetrahydrofolate <=> THF-L-glutamate. ATP + Tetrahydrofolate + L-Glutamate <=> ADP + Orthophosphate + THF-L-glutamate (R00942, EC 6.3.2.17). Catalysed by dihydrofolate synthase / folylpolyglutamate synthase: fgs.
  Folate => Tetrahydrofolate. Tetrahydrofolate + 2 NADP+ <=> Folate + 2 NADPH + 2 H+ (R00940, EC 1.5.1.3). Catalysed by dihydrofolate reductase: folA.
  Dihydrofolate <=> Folate. Dihydrofolate + NADP+ <=> Folate + NADPH + H+ (R02236, EC 1.5.1.3). Catalysed by dihydrofolate reductase: folA.
  7,8-Dihydrobiopterin => Tetrahydrobiopterin. Tetrahydrobiopterin + NADP+ <=> 7,8-Dihydrobiopterin + NADPH + H+ (R11765, EC 1.5.1.3). Catalysed by dihydrofolate reductase: folA.
  Molybdoenzyme molybdenum cofactor => Guanylyl molybdenum cofactor. Molybdoenzyme molybdenum cofactor + GTP <=> Guanylyl molybdenum cofactor + Diphosphate (R11581, EC 2.7.7.77). Catalysed by molybdenum cofactor guanylyltransferase: CPELA_06640.
  4-Amino-4-deoxychorismate => 4-Aminobenzoate. 4-Amino-4-deoxychorismate <=> 4-Aminobenzoate + Pyruvate (R05553, EC 4.1.3.38). Catalysed by 4-amino-4-deoxychorismate lyase: dat (CPELA_02135).
  THF-polyglutamate <=> THF-polyglutamate. ATP + THF-polyglutamate(n) + L-Glutamate <=> ADP + Orthophosphate + THF-polyglutamate(n+1) (R04241, EC 6.3.2.17). Catalysed by dihydrofolate synthase / folylpolyglutamate synthase: fgs.

Modules complete in this genome
  Tetrahydrofolate biosynthesis, GTP => THF (M00126)
